One subsystem of AGORA2 Paeniclostridium sordellii R29426, a genome-scale metabolic model of Paeniclostridium sordellii R29426, version 2.01: 9 reactions and 11 genes.
Reactions are grouped by the subsystem they have in other AGORA2 strains.

- 5-amino-1-(5-phospho-D-ribosyl)imidazole-4-carboxylate + proton => 5-amino-1-(5-phospho-D-ribosyl)imidazole + Carbon dioxide in the cytoplasm. 5aizc decarboxylase (EC 4.1.1.21), encoded by (Paeniclostridium_sordellii_R29426__.RAST.CDS.3404 and unknown gene) or Paeniclostridium_sordellii_R29426__.RAST.CDS.3404.
- Adenosine + Water + proton => Inosine + Ammonium in the cytoplasm. Adenosine Deaminase (EC 3.5.4.4), encoded by Paeniclostridium_sordellii_R29426__.RAST.CDS.371 or Paeniclostridium_sordellii_R29426__.RAST.CDS.874.
- Inosine + hydrogenphosphate <=> Hypoxanthine + alpha-D-Ribose 1-phosphate in the cytoplasm. Purine-Nucleoside Phosphorylase (Inosine) (EC 2.4.2.1, 2.4.2.15), encoded by Paeniclostridium_sordellii_R29426__.RAST.CDS.286 or Paeniclostridium_sordellii_R29426__.RAST.CDS.484 or Paeniclostridium_sordellii_R29426__.RAST.CDS.2559 or Paeniclostridium_sordellii_R29426__.RAST.CDS.1487.
- Deoxyinosine + hydrogenphosphate <=> 2-Deoxy-D-ribose 1-phosphate + Hypoxanthine in the cytoplasm. Purine-Nucleoside Phosphorylase (Deoxyinosine) (EC 2.4.2.1, 2.4.2.4), encoded by Paeniclostridium_sordellii_R29426__.RAST.CDS.286 or Paeniclostridium_sordellii_R29426__.RAST.CDS.484 or Paeniclostridium_sordellii_R29426__.RAST.CDS.2559 or Paeniclostridium_sordellii_R29426__.RAST.CDS.1487.
- 2-deoxyadenosine + hydrogenphosphate <=> 2-Deoxy-D-ribose 1-phosphate + Adenine in the cytoplasm. Purine-Nucleoside Phosphorylase (Deoxyadenosine) (EC 2.4.2.1), encoded by Paeniclostridium_sordellii_R29426__.RAST.CDS.2559 or Paeniclostridium_sordellii_R29426__.RAST.CDS.1487 or Paeniclostridium_sordellii_R29426__.RAST.CDS.286 or Paeniclostridium_sordellii_R29426__.RAST.CDS.484.
- Deoxyguanosine + hydrogenphosphate <=> 2-Deoxy-D-ribose 1-phosphate + Guanine in the cytoplasm. Purine-Nucleoside Phosphorylase (Deoxyguanosine) (EC 2.4.2.1, 2.4.2.4), encoded by Paeniclostridium_sordellii_R29426__.RAST.CDS.286 or Paeniclostridium_sordellii_R29426__.RAST.CDS.484 or Paeniclostridium_sordellii_R29426__.RAST.CDS.2559 or Paeniclostridium_sordellii_R29426__.RAST.CDS.1487.
- Guanine + Water + proton => Ammonium + Xanthine in the cytoplasm. Guanine Deaminase (EC 3.5.4.3), encoded by Paeniclostridium_sordellii_R29426__.RAST.CDS.1892.
- Diphosphate + Xanthosine 5-phosphate <=> 5-Phospho-alpha-D-ribose 1-diphosphate + Xanthine in the cytoplasm. Xanthine phosphoribosyltransferase, reversible (EC 2.4.2.22, 2.4.2.8), encoded by Paeniclostridium_sordellii_R29426__.RAST.CDS.2705 or Paeniclostridium_sordellii_R29426__.RAST.CDS.2882 or Paeniclostridium_sordellii_R29426__.RAST.CDS.2344.
- Guanosine + hydrogenphosphate <=> Guanine + alpha-D-Ribose 1-phosphate in the cytoplasm. Purine-Nucleoside Phosphorylase (Guanosine) (EC 2.4.2.1, 2.4.2.15), encoded by Paeniclostridium_sordellii_R29426__.RAST.CDS.2559 or Paeniclostridium_sordellii_R29426__.RAST.CDS.1487 or Paeniclostridium_sordellii_R29426__.RAST.CDS.286 or Paeniclostridium_sordellii_R29426__.RAST.CDS.484.

Genes: Paeniclostridium_sordellii_R29426__.RAST.CDS.3404, Paeniclostridium_sordellii_R29426__.RAST.CDS.371, Paeniclostridium_sordellii_R29426__.RAST.CDS.874, Paeniclostridium_sordellii_R29426__.RAST.CDS.1892, Paeniclostridium_sordellii_R29426__.RAST.CDS.2559, Paeniclostridium_sordellii_R29426__.RAST.CDS.1487, Paeniclostridium_sordellii_R29426__.RAST.CDS.286, Paeniclostridium_sordellii_R29426__.RAST.CDS.484, Paeniclostridium_sordellii_R29426__.RAST.CDS.2705, Paeniclostridium_sordellii_R29426__.RAST.CDS.2882, Paeniclostridium_sordellii_R29426__.RAST.CDS.2344

Subsystem: Purine catabolism